A KEGG organism pathway
Organism: Dehalobacter restrictus (Prokaryotes > Bacteria > Clostridia > Dehalobacter)
Genes are placed on KEGG's reference pathway by orthology. The organism may not use every step.

## Reactions
* 2,4-Diamino-6-nitrotoluene <=> 2,4-Diamino-6-hydroxylaminotoluene (R08034, EC 1.12.99.6, 1.2.7.4). Catalysed by anaerobic carbon-monoxide dehydrogenase catalytic subunit: DEHRE_00735; hydrogenase large subunit: DEHRE_05365, DEHRE_12185; hydrogenase small subunit: DEHRE_02795, DEHRE_05360, DEHRE_12180.

This pathway is Nitrotoluene degradation - Dehalobacter restrictus.
KEGG pathway drs00633
Class: Metabolism > Xenobiotics biodegradation and metabolism
